Phosphatidylglycerol biosynthesis in Antrostomus carolinensis

Class: Phospholipid metabolism. Proteins placed by automatic annotation (unreviewed entries).

Sub-pathway: phosphatidylglycerol from CDP-diacylglycerol
Step 1 of 2: CDP-diacylglycerol--glycerol-3-phosphate 1-phosphatidyltransferase (EC 2.7.8.5). Genes: N321_07153 (A0A094K413)
  a CDP-1,2-diacyl-sn-glycerol + sn-glycerol 3-phosphate = a 1,2-diacyl-sn-glycero-3-phospho-(1'-sn-glycero-3'-phosphate) + CMP + H(+) [RHEA:12593]
